Nitrate reduction (denitrification) in Halomonas urmiana

Class: Nitrogen metabolism. Proteins placed by automatic annotation (unreviewed entries).

Sub-pathway: dinitrogen from nitrate
Step 4 of 4: nitrous-oxide reductase (EC 1.7.2.4). Genes: nosZ (FEI13_05300, A0A5R8MJQ0)
  N2 + 2 Fe(III)-[cytochrome c] + H2O = nitrous oxide + 2 Fe(II)-[cytochrome c] + 2 H(+) [RHEA:43108]
